A KEGG organism pathway
Organism: Lactobacillus gallinarum (Prokaryotes > Bacteria > Bacilli > Lactobacillus)
Derived from the reference map by orthology, which does not show that the pathway is active here.

[Reaction sequence 1 (genes listed for only part of it)]
Step 1: 3-Phospho-D-glycerate => 3-Phosphonooxypyruvate. 3-Phospho-D-glycerate + NAD+ <=> 3-Phosphonooxypyruvate + NADH + H+ (R01513, EC 1.1.1.95). Catalysed by D-3-phosphoglycerate dehydrogenase / 2-oxoglutarate reductase: AO203_02815.
Step 2: 3-Phosphonooxypyruvate => O-Phospho-L-serine. O-Phospho-L-serine + 2-Oxoglutarate <=> 3-Phosphonooxypyruvate + L-Glutamate (R04173, EC 2.6.1.52). Catalysed by phosphoserine aminotransferase: AO203_02820.
Step 3: O-Phospho-L-serine => L-Serine. Reaction R00582. No gene is listed for this step.

[Reaction sequence 2 (genes listed for only part of it)]
Step 1: D-Ribulose 5-phosphate + Formaldehyde => D-arabino-Hex-3-ulose 6-phosphate. Reaction R05338. No gene is listed for this step.
Step 2: D-arabino-Hex-3-ulose 6-phosphate => D-Fructose 6-phosphate. Reaction R05339. No gene is listed for this step.
Step 3: D-Fructose 6-phosphate => D-Fructose 1,6-bisphosphate. ATP + D-Fructose 6-phosphate <=> ADP + D-Fructose 1,6-bisphosphate (R00756, EC 2.7.1.11). Catalysed by 6-phosphofructokinase 1: AO203_07730.
Step 4: D-Fructose 1,6-bisphosphate <=> D-Glyceraldehyde 3-phosphate. D-Fructose 1,6-bisphosphate <=> Glycerone phosphate + D-Glyceraldehyde 3-phosphate (R01068, EC 4.1.2.13). Catalysed by fructose-bisphosphate aldolase, class II: AO203_00230.

[Further reactions]
* Glycine => L-Serine. 5,10-Methylenetetrahydrofolate + Glycine + H2O <=> Tetrahydrofolate + L-Serine (R00945, EC 2.1.2.1). Catalysed by glycine hydroxymethyltransferase: glyA (AO203_01695).
* 2-Phospho-D-glycerate <=> Phosphoenolpyruvate. 2-Phospho-D-glycerate <=> Phosphoenolpyruvate + H2O (R00658, EC 4.2.1.11). Catalysed by enolase 1/2/3: AO203_07330.
* Phosphoenolpyruvate => Oxaloacetate. Orthophosphate + Oxaloacetate <=> H2O + Phosphoenolpyruvate + CO2 (R00345, EC 4.1.1.31). Catalysed by phosphoenolpyruvate carboxylase: AO203_08715.
* Acetate <=> Acetyl phosphate. ATP + Acetate <=> ADP + Acetyl phosphate (R00315, EC 2.7.2.1). Catalysed by acetate kinase: AO203_05055, AO203_06485.
* Acetyl phosphate <=> Acetyl-CoA. Acetyl-CoA + Orthophosphate <=> CoA + Acetyl phosphate (R00230, EC 2.3.1.8). Catalysed by phosphate acetyltransferase: eutD (AO203_06335).
* Coenzyme F420-0 => Coenzyme F420-1. Coenzyme F420-0 + GTP + L-Glutamate <=> Coenzyme F420-1 + GDP + Orthophosphate (R09399, EC 6.3.2.31). Catalysed by coenzyme F420-0:L-glutamate ligase / coenzyme F420-1:gamma-L-glutamate ligase: AO203_10470.
* Coenzyme F420-1 => Coenzyme F420. Coenzyme F420-1 + GTP + L-Glutamate <=> Coenzyme F420 + GDP + Orthophosphate (R09400, EC 6.3.2.34). Catalysed by coenzyme F420-0:L-glutamate ligase / coenzyme F420-1:gamma-L-glutamate ligase: AO203_10470.
* L-Serine => 5,10-Methylenetetrahydromethanopterin. L-Serine + 5,6,7,8-Tetrahydromethanopterin <=> 5,10-Methylenetetrahydromethanopterin + Glycine + H2O (R09099, EC 2.1.2.1). Catalysed by glycine hydroxymethyltransferase: glyA.
* 2-Phospho-D-glycerate <=> 3-Phospho-D-glycerate (R01518, EC 5.4.2.11). Catalysed by 2,3-bisphosphoglycerate-dependent phosphoglycerate mutase: AO203_01230, gpmA (AO203_02005).

The pathway described above: Methane metabolism - Lactobacillus gallinarum
KEGG pathway lgl00680
Class: Metabolism > Energy metabolism
